Vancomycin resistance - Faucicola osloensis
KEGG pathway mos01502
Organism: Faucicola osloensis (Prokaryotes > Bacteria > other Gammaproteobacteria > Faucicola)
Genes are placed on KEGG's reference pathway by orthology. The organism may not use every step.
Class: Human Diseases > Drug resistance: antimicrobial

[Genes]
  AXE82_08530: D-alanine--D-alanine ligase [K01921; EC 6.3.2.4]
  AXE82_02930: alanine racemase [K01775; EC 5.1.1.1]
  AXE82_05555: UDP-N-acetylmuramoyl-tripeptide--D-alanyl-D-alanine ligase [K01929; EC 6.3.2.10]
  AXE82_05550: phospho-N-acetylmuramoyl-pentapeptide-transferase [K01000; EC 2.7.8.13]
  murG (AXE82_08520): UDP-N-acetylglucosamine--N-acetylmuramyl-(pentapeptide) pyrophosphoryl-undecaprenol N-acetylglucosamine transferase [K02563; EC 2.4.1.227]
